RNA processing > pre-mRNA splicing > U2-type-intron-specific major spliceosome
Digitaria exilis, MapMan bin assignment (PLAZA 5.0)

Identifier: 16.2.1
Parent bin: RNA processing > pre-mRNA splicing
Child terms with annotated genes: RNA processing > pre-mRNA splicing > U2-type-intron-specific major spliceosome > U1 small nuclear ribonucleoprotein particle (snRNP) (24); RNA processing > pre-mRNA splicing > U2-type-intron-specific major spliceosome > U2 small nuclear ribonucleoprotein particle (snRNP) (41); RNA processing > pre-mRNA splicing > U2-type-intron-specific major spliceosome > U4/U6 small nuclear ribonucleoprotein particle (snRNP) (13); RNA processing > pre-mRNA splicing > U2-type-intron-specific major spliceosome > U5 small nuclear ribonucleoprotein particle (snRNP) (8); RNA processing > pre-mRNA splicing > U2-type-intron-specific major spliceosome > U4/U6 U5 small nuclear ribonucleoprotein particle (snRNP) (6)

RNA processing > pre-mRNA splicing > U2-type-intron-specific major spliceosome > U1 small nuclear ribonucleoprotein particle (snRNP) (24):
Dexi9B01G0001390 Dexi6A01G0013350 Dexi2B01G0010870 Dexi9B01G0019440 Dexi2B01G0014300 Dexi1A01G0019850 Dexi9A01G0018720 Dexi9A01G0020140 Dexi6B01G0011520 Dexi6B01G0010450 Dexi1B01G0011000 Dexi2A01G0011470 Dexi9B01G0018200 Dexi6A01G0012210 Dexi9A01G0026860 Dexi5A01G0036270 Dexi1A01G0011600 DexiUA01G0023860 Dexi9B01G0025860 Dexi3B01G0012100 Dexi2A01G0015310 Dexi9A01G0043400 Dexi3A01G0011960 Dexi9B01G0042660

RNA processing > pre-mRNA splicing > U2-type-intron-specific major spliceosome > U2 small nuclear ribonucleoprotein particle (snRNP) (41):
- Dexi1A01G0003460
- Dexi1A01G0003750
- Dexi1A01G0006500
- Dexi1A01G0032120
- Dexi1B01G0003500
- Dexi1B01G0003770
- Dexi1B01G0004010
- Dexi1B01G0031100
- Dexi2A01G0004610
- Dexi2A01G0021640
- Dexi2B01G0004150
- Dexi4A01G0004160
- Dexi4A01G0024740
- Dexi4B01G0006740
- Dexi4B01G0023970
- Dexi5A01G0021750
- Dexi5A01G0023590
- Dexi5B01G0021790
- Dexi5B01G0023780
- Dexi6A01G0001030
- Dexi6A01G0001090
- Dexi6A01G0014980
- Dexi6B01G0000800
- Dexi6B01G0000870
- Dexi8A01G0016070
- Dexi8A01G0017720
- Dexi8B01G0014350
- Dexi8B01G0015910
- Dexi9A01G0000970
- Dexi9A01G0003920
- Dexi9A01G0021710
- Dexi9A01G0038250
- Dexi9A01G0040520
- Dexi9A01G0040620
- Dexi9B01G0000880
- Dexi9B01G0003630
- Dexi9B01G0021160
- Dexi9B01G0037200
- Dexi9B01G0039600
- Dexi9B01G0039740
- DexiUA01G0018900

RNA processing > pre-mRNA splicing > U2-type-intron-specific major spliceosome > U4/U6 small nuclear ribonucleoprotein particle (snRNP) (13):
- Dexi4A01G0011180
- Dexi2A01G0013280
- Dexi9A01G0041610
- Dexi1A01G0027390
- Dexi1B01G0028070
- Dexi9B01G0034250
- Dexi7A01G0015000
- Dexi9A01G0035580
- Dexi2B01G0012280
- Dexi9B01G0040790
- Dexi4B01G0011440
- Dexi7B01G0015780
- Dexi1B01G0024970

RNA processing > pre-mRNA splicing > U2-type-intron-specific major spliceosome > U5 small nuclear ribonucleoprotein particle (snRNP) (8):
Dexi4A01G0005040 Dexi4A01G0017040 Dexi4B01G0005870 Dexi4B01G0016790 Dexi6A01G0013300 Dexi6B01G0011450 Dexi9A01G0019980 Dexi9B01G0019590

RNA processing > pre-mRNA splicing > U2-type-intron-specific major spliceosome > U4/U6 U5 small nuclear ribonucleoprotein particle (snRNP) (6):
- Dexi2A01G0013280
- Dexi2B01G0012280
- Dexi3A01G0021030
- Dexi3B01G0021530
- Dexi4A01G0021550
- Dexi4B01G0020820
